One subsystem of EMBL GEMs Pseudoxanthobacter soli DSM 19599, a genome-scale metabolic model of Pseudoxanthobacter soli DSM 19599: 32 reactions and 18 genes.
The model file names no subsystems; reactions are grouped by the subsystem or pathway that their identifiers have in BiGG, VMH, KEGG or MetaCyc, so a group may be only a fragment of its pathway.

1. Acetoacetate transport via proton symport
   Acetoacetate [extracellular space] + H+ [extracellular space] <-> Acetoacetate [cytosol] + H+ [cytosol]

2. Acetaldehyde reversible transport
   Acetaldehyde [extracellular space] <-> Acetaldehyde [cytosol]
   Genes: none (spontaneous)

3. 2 oxoglutarate reversible transport via symport
   2-Oxoglutarate [extracellular space] + H+ [extracellular space] <-> 2-Oxoglutarate [cytosol] + H+ [cytosol]
   Genes: WP_084564112.1

4. L arganine reversible transport via proton symport
   L-Arginine [extracellular space] + H+ [extracellular space] -> L-Arginine [cytosol] + H+ [cytosol]
   Genes: WP_073625426.1

5. ARGtiDF
   L-Arginine [extracellular space] <-> L-Arginine [cytosol]
   Genes: WP_073625841.1

6. Aspartate transport via proton symport (2 H)
   L-Aspartate [extracellular space] + 2 H+ [extracellular space] -> L-Aspartate [cytosol] + 2 H+ [cytosol]
   Genes: WP_073628628.1

7. Benzoate transport (diffusion)
   Benzoate [extracellular space] <-> Benzoate [cytosol]
   Genes: none (spontaneous)

8. CO2 transporter via diffusion
   CO2 [extracellular space] <-> CO2 [cytosol]
   Genes: none (spontaneous)

9. Deoxycytidine transport in via proton symport
   Deoxycytidine [extracellular space] + H+ [extracellular space] -> Deoxycytidine [cytosol] + H+ [cytosol]

10. Deoxyribose transport via ABC system
   ATP [cytosol] + H2O [cytosol] + Deoxyribose [extracellular space] -> ADP [cytosol] + H+ [cytosol] + Phosphate [cytosol] + Deoxyribose [cytosol]

11. Fumarate transport via proton symport (2 H)
   Fumarate [extracellular space] + 2 H+ [extracellular space] -> Fumarate [cytosol] + 2 H+ [cytosol]
   Genes: WP_073628628.1

12. D-glucose transport in via proton symport
   D-Glucose [extracellular space] + H+ [extracellular space] -> D-Glucose [cytosol] + H+ [cytosol]
   Genes: WP_073627579.1

13. H2O transport via diffusion
   H2O [extracellular space] <-> H2O [cytosol]
   Genes: WP_073625526.1 (can also be spontaneous)

14. H2St
   Hydrogen sulfide [extracellular space] <-> Hydrogen sulfide [cytosol]
   Genes: none (spontaneous)

15. Potassium reversible transport  via proton symport
   H+ [extracellular space] + Potassium [extracellular space] -> H+ [cytosol] + Potassium [cytosol]
   Genes: WP_073626501.1

16. Lactose transport via proton symport
   H+ [extracellular space] + Lactose [extracellular space] <-> H+ [cytosol] + Lactose [cytosol]

17. L lactate reversible transport via proton symport
   H+ [extracellular space] + L-Lactate [extracellular space] <-> H+ [cytosol] + L-Lactate [cytosol]
   Genes: WP_073625523.1

18. LYStiDF
   L-Lysine [extracellular space] <-> L-Lysine [cytosol]
   Genes: WP_073625841.1

19. Malate transport via proton symport (2 H)
   2 H+ [extracellular space] + L-Malate [extracellular space] -> 2 H+ [cytosol] + L-Malate [cytosol]
   Genes: WP_073628628.1

20. Sodium proton antiporter  HNA is 11
   Sodium [cytosol] + H+ [extracellular space] -> H+ [cytosol] + Sodium [extracellular space]
   Genes: WP_073629765.1 or WP_073629767.1 or WP_073629769.1 or WP_073629771.1 or WP_073629775.1 or WP_073630320.1 or WP_073630326.1

21. Ammonia reversible transport
   Ammonium [extracellular space] <-> Ammonium [cytosol]
   Genes: none (spontaneous)

22. O2 transport  diffusion
   O2 [extracellular space] <-> O2 [cytosol]
   Genes: none (spontaneous)

23. Phosphate reversible transport via symport
   H+ [extracellular space] + Phosphate [extracellular space] <-> H+ [cytosol] + Phosphate [cytosol]
   Genes: WP_084564310.1

24. L proline reversible transport via proton symport
   H+ [extracellular space] + L-Proline [extracellular space] <-> H+ [cytosol] + L-Proline [cytosol]
   Genes: WP_084564112.1

25. Pyridoxine transport via diffusion
   Pyridoxine [extracellular space] <-> Pyridoxine [cytosol]

26. Pyruvate transport in via proton symport
   H+ [extracellular space] + Pyruvate [extracellular space] <-> H+ [cytosol] + Pyruvate [cytosol]
   Genes: WP_073625523.1

27. Spermidine transport out via proton antiport
   Spermidine [cytosol] + H+ [extracellular space] -> H+ [cytosol] + Spermidine [extracellular space]

28. Succinate transport via proton symport (2 H)
   2 H+ [extracellular space] + Succinate [extracellular space] -> 2 H+ [cytosol] + Succinate [cytosol]
   Genes: WP_073628628.1

29. Succinate transport via proton symport
   H+ [extracellular space] + Succinate [extracellular space] <-> H+ [cytosol] + Succinate [cytosol]
   Genes: WP_073625844.1

30. Urea transport via facilitate diffusion
   Urea [extracellular space] <-> Urea [cytosol]

31. Ornithine transport via diffusion
   Ornithine [extracellular space] <-> Ornithine [cytosol]
   Genes: WP_073625841.1

32. Putrescine/ornithine antiporter
   Ornithine [cytosol] + Putrescine [extracellular space] <-> Putrescine [cytosol] + Ornithine [extracellular space]
   Genes: WP_084564971.1

Genes: WP_084564112.1, WP_073625426.1, WP_073625841.1, WP_073628628.1, WP_073627579.1, WP_073625526.1, WP_073626501.1, WP_073625523.1, WP_073629765.1, WP_073629767.1, WP_073629769.1, WP_073629771.1, WP_073629775.1, WP_073630320.1, WP_073630326.1, WP_084564310.1, WP_084564971.1, WP_073625844.1

Subsystem: Transport, extracellular